MapMan bin: Coenzyme metabolism > S-adenosyl methionine (SAM) cycle
Species: Setaria viridis
Database: MapMan bin assignment (PLAZA 5.0)
Identifier: 7.3
Parent bin: Coenzyme metabolism
Child terms with annotated genes: Coenzyme metabolism > S-adenosyl methionine (SAM) cycle > S-adenosyl methionine synthetase (3); Coenzyme metabolism > S-adenosyl methionine (SAM) cycle > S-adenosyl homocysteine hydrolase (2)

Coenzyme metabolism > S-adenosyl methionine (SAM) cycle > S-adenosyl methionine synthetase (3):
LOC117857290, LOC117855533, LOC117846975

Coenzyme metabolism > S-adenosyl methionine (SAM) cycle > S-adenosyl homocysteine hydrolase (2):
LOC117833463, LOC117860559
